Fatty acid biosynthesis in Pseudomonas syringae pv. coryli

Class: Lipid metabolism. Proteins placed by automatic annotation (unreviewed entries).

Member: 3-hydroxyacyl-[acyl-carrier-protein] dehydratase (EC 4.2.1.59); trans-2-decenoyl-[acyl-carrier-protein] isomerase (EC 5.3.3.14). Genes: fabA (ALO75_01154, A0A0P9NEN1)
  a (3R)-hydroxyacyl-[ACP] = a (2E)-enoyl-[ACP] + H2O [RHEA:13097]
  (3R)-hydroxydecanoyl-[ACP] = (2E)-decenoyl-[ACP] + H2O [RHEA:41860]
  (2E)-decenoyl-[ACP] = (3Z)-decenoyl-[ACP] [RHEA:23568]
Member: 3-oxoacyl-[acyl-carrier-protein] reductase (EC 1.1.1.100). Genes: ALO75_01801 (A0A0P9P1Q5)
  a (3R)-hydroxyacyl-[ACP] + NADP(+) = a 3-oxoacyl-[ACP] + NADPH + H(+) [RHEA:17397]
Member: beta-ketoacyl-[acyl-carrier-protein] synthase I (EC 2.3.1.41). Genes: ALO75_01155 (A0A0P9NV50)
  a fatty acyl-[ACP] + malonyl-[ACP] + H(+) = a 3-oxoacyl-[ACP] + holo-[ACP] + CO2 [RHEA:22836]
  (3Z)-decenoyl-[ACP] + malonyl-[ACP] + H(+) = 3-oxo-(5Z)-dodecenoyl-[ACP] + holo-[ACP] + CO2 [RHEA:54940]
Member: beta-ketoacyl-[acyl-carrier-protein] synthase I (EC 2.3.1.41); beta-ketoacyl-[acyl-carrier-protein] synthase II (EC 2.3.1.179). Genes: ALO75_01803 (A0A0P9MIL5)
  a fatty acyl-[ACP] + malonyl-[ACP] + H(+) = a 3-oxoacyl-[ACP] + holo-[ACP] + CO2 [RHEA:22836]
  (9Z)-hexadecenoyl-[ACP] + malonyl-[ACP] + H(+) = 3-oxo-(11Z)-octadecenoyl-[ACP] + holo-[ACP] + CO2 [RHEA:55040]
Other members. Genes: acpP (ALO75_01802, A0A0N8R487), ALO75_05274 (A0A0P9MI14), ALO75_04304 (A0A0P9NHR8), ALO75_04750 (A0A0P9NHV1), ALO75_00712 (A0A0P9NZ71), acpP (ALO75_03116, A0A0P9Q4W0), ALO75_102563 (A0A0P9ST26)
